# Coenzyme metabolism > tetrahydrofolate metabolism > pterin biosynthesis > Nudix-type hydrolase

Organism: Tarenaya hassleriana
Source: MapMan bin assignment (PLAZA 5.0)

Genes assigned to this bin (1):
- THA.LOC104821971

Identifier: 7.5.2.2
Parent bin: Coenzyme metabolism > tetrahydrofolate metabolism > pterin biosynthesis
